Nicotinate and nicotinamide metabolism - Sphingorhabdus sp. YGSMI21
KEGG pathway sphy00760
Organism: Sphingorhabdus sp. YGSMI21 (Prokaryotes > Bacteria > Alphaproteobacteria > Sphingorhabdus)
Derived from the reference map by orthology, which does not show that the pathway is active here.
Class: Metabolism > Metabolism of cofactors and vitamins

NAD biosynthesis, aspartate => quinolinate => NAD (module M00115, complete in this genome):
1. L-Aspartate => Iminoaspartate. L-Aspartate + Oxygen <=> Iminoaspartate + Hydrogen peroxide (R00481, EC 1.4.3.16). Catalysed by L-aspartate oxidase: CHN51_11355.
2. Iminoaspartate => Quinolinate. Quinolinate + 2 H2O + Orthophosphate <=> Iminoaspartate + Glycerone phosphate (R04292, EC 2.5.1.72). Catalysed by quinolinate synthase: CHN51_10640.
3. Quinolinate => Nicotinate D-ribonucleotide. Nicotinate D-ribonucleotide + Diphosphate + CO2 <=> Quinolinate + 5-Phospho-alpha-D-ribose 1-diphosphate (R03348, EC 2.4.2.19). Catalysed by nicotinate-nucleotide pyrophosphorylase (carboxylating): nadC (CHN51_10660).
4. Nicotinate D-ribonucleotide <=> Deamino-NAD+. ATP + Nicotinate D-ribonucleotide <=> Diphosphate + Deamino-NAD+ (R03005, EC 2.7.7.18). Catalysed by nicotinate-nucleotide adenylyltransferase: CHN51_06330.
5. Deamino-NAD+ => NAD+. ATP + Deamino-NAD+ + Ammonia <=> AMP + Diphosphate + NAD+ (R00189, EC 6.3.1.5). Catalysed by NAD+ synthase: CHN51_05725.

Further reactions:
  Maleamate => Maleic acid. Maleic acid + Ammonia <=> Maleamate + H2O (R03540, EC 3.5.1.107). Catalysed by maleamate amidohydrolase: CHN51_04225, CHN51_07560.
  Maleic acid <=> Fumarate (R01087, EC 5.2.1.1). Catalysed by maleate isomerase: CHN51_07625.
  Succinate semialdehyde => Succinate. Succinate semialdehyde + NAD+ + H2O <=> Succinate + NADH + H+ (R00713, EC 1.2.1.16). Catalysed by succinate-semialdehyde dehydrogenase / glutarate-semialdehyde dehydrogenase: CHN51_09850, CHN51_15980.
  Succinate semialdehyde => Succinate. Succinate semialdehyde + NADP+ + H2O <=> Succinate + NADPH + H+ (R00714, EC 1.2.1.16, 1.2.1.79). Catalysed by succinate-semialdehyde dehydrogenase / glutarate-semialdehyde dehydrogenase: CHN51_09850, CHN51_15980.
  Nicotinate D-ribonucleotide => Nicotinate D-ribonucleoside. Nicotinate D-ribonucleotide + H2O <=> Nicotinate D-ribonucleoside + Orthophosphate (R03346, EC 3.1.3.5). Catalysed by 5'/3'-nucleotidase: CHN51_09640.
  Deamino-NAD+ => Nicotinate D-ribonucleotide. Deamino-NAD+ + H2O <=> AMP + Nicotinate D-ribonucleotide (R03004, EC 3.6.1.22, 3.6.1.9). Catalysed by NAD+ diphosphatase: CHN51_10875; nucleoside triphosphate diphosphatase: CHN51_14990.
  NAD+ => Nicotinamide D-ribonucleotide. NAD+ + H2O <=> AMP + Nicotinamide D-ribonucleotide (R00103, EC 3.6.1.22, 3.6.1.9). Catalysed by NAD+ diphosphatase: CHN51_10875; nucleoside triphosphate diphosphatase: CHN51_14990.
  Nicotinamide D-ribonucleotide <=> NAD+. ATP + Nicotinamide D-ribonucleotide <=> Diphosphate + NAD+ (R00137, EC 2.7.7.18). Catalysed by nicotinate-nucleotide adenylyltransferase: CHN51_06330.
  NAD+ => NADP+. ATP + NAD+ <=> ADP + NADP+ (R00104, EC 2.7.1.23). Catalysed by NAD+ kinase: CHN51_16560.
  NAD+ => Nicotinamide. NAD+ + Histone N6-acetyl-L-lysine + H2O <=> Nicotinamide + Histone-L-lysine + O-Acetyl-ADP-ribose + H+ (R10633, EC 2.3.1.286). Catalysed by NAD-dependent protein deacetylase/lipoamidase: CHN51_08355.
  NAD+ => Nicotinamide. NAD+ + Protein N6-acetyl-L-lysine + H2O <=> Nicotinamide + Protein lysine + O-Acetyl-ADP-ribose + H+ (R10634, EC 2.3.1.286). Catalysed by NAD-dependent protein deacetylase/lipoamidase: CHN51_08355.
  NAD+ <=> NADP+. NADPH + NAD+ + H+ <=> NADP+ + NADH + H+ (R13176, EC 7.1.1.1). Catalysed by proton-translocating NAD(P)+ transhydrogenase subunit alpha: CHN51_08630, CHN51_08640; proton-translocating NAD(P)+ transhydrogenase subunit beta: CHN51_08645.
  Nicotinamide D-ribonucleotide => Nicotinate D-ribonucleotide. Nicotinamide D-ribonucleotide + H2O <=> Nicotinate D-ribonucleotide + Ammonia (R02322, EC 3.5.1.42). Catalysed by nicotinamide-nucleotide amidase: CHN51_14940.
  Nicotinamide D-ribonucleotide => Nicotinamide-beta-riboside. Nicotinamide D-ribonucleotide + H2O <=> Nicotinamide-beta-riboside + Orthophosphate (R02323, EC 3.1.3.5). Catalysed by 5'/3'-nucleotidase: CHN51_09640.

Modules complete in this genome:
  NAD biosynthesis, aspartate => quinolinate => NAD (M00115)
